Phenylalanine, tyrosine and tryptophan biosynthesis - Qipengyuania aurantiaca
KEGG pathway qar00400
Organism: Qipengyuania aurantiaca (Prokaryotes > Bacteria > Alphaproteobacteria > Qipengyuania)
The steps and any description are KEGG's general ones. This genome's genes are matched to them by orthology.
Only part of this genome's gene assignments is listed here.
Class: Metabolism > Amino acid metabolism

## Shikimate pathway, phosphoenolpyruvate + erythrose-4P => chorismate (module M00022, complete in this genome)
Step 1: Phosphoenolpyruvate + D-Erythrose 4-phosphate => 2-Dehydro-3-deoxy-D-arabino-heptonate 7-phosphate. Phosphoenolpyruvate + D-Erythrose 4-phosphate + H2O <=> 2-Dehydro-3-deoxy-D-arabino-heptonate 7-phosphate + Orthophosphate (R01826, EC 2.5.1.54). Catalysed by 3-deoxy-7-phosphoheptulonate synthase: K3148_00735.
Step 2: 2-Dehydro-3-deoxy-D-arabino-heptonate 7-phosphate => 3-Dehydroquinate. 2-Dehydro-3-deoxy-D-arabino-heptonate 7-phosphate <=> 3-Dehydroquinate + Orthophosphate (R03083, EC 4.2.3.4). Catalysed by 3-dehydroquinate synthase: aroB (K3148_10970).
Step 3: 3-Dehydroquinate <=> 3-Dehydroshikimate. 3-Dehydroquinate <=> 3-Dehydroshikimate + H2O (R03084, EC 4.2.1.10). Catalysed by 3-dehydroquinate dehydratase II: K3148_10220.
Step 4: 3-Dehydroshikimate <=> Shikimate. Shikimate + NADP+ <=> 3-Dehydroshikimate + NADPH + H+ (R02413, EC 1.1.1.25). Catalysed by shikimate dehydrogenase: K3148_05365.
Step 5: Shikimate => Shikimate 3-phosphate. ATP + Shikimate <=> ADP + Shikimate 3-phosphate (R02412, EC 2.7.1.71). Catalysed by shikimate kinase: K3148_10975.
Step 6: Shikimate 3-phosphate <=> 5-O-(1-Carboxyvinyl)-3-phosphoshikimate. Phosphoenolpyruvate + Shikimate 3-phosphate <=> Orthophosphate + 5-O-(1-Carboxyvinyl)-3-phosphoshikimate (R03460, EC 2.5.1.19). Catalysed by 3-phosphoshikimate 1-carboxyvinyltransferase: aroA (K3148_13490).
Step 7: 5-O-(1-Carboxyvinyl)-3-phosphoshikimate => Chorismate. 5-O-(1-Carboxyvinyl)-3-phosphoshikimate <=> Chorismate + Orthophosphate (R01714, EC 4.2.3.5). Catalysed by chorismate synthase: aroC (K3148_03655).

## Tryptophan biosynthesis, chorismate => tryptophan (module M00023, complete in this genome)
Step 1: Chorismate => Anthranilate. Chorismate + Ammonia <=> Anthranilate + Pyruvate + H2O (R00985, EC 4.1.3.27). Catalysed by anthranilate synthase component I: trpE (K3148_12580); anthranilate synthase component II: K3148_12595. Alternatively: Chorismate + L-Glutamine <=> Anthranilate + Pyruvate + L-Glutamate (R00986, EC 4.1.3.27). Catalysed by anthranilate synthase component I: trpE; anthranilate synthase component II: K3148_12595.
Step 2: Anthranilate <=> N-(5-Phospho-D-ribosyl)anthranilate. N-(5-Phospho-D-ribosyl)anthranilate + Diphosphate <=> Anthranilate + 5-Phospho-alpha-D-ribose 1-diphosphate (R01073, EC 2.4.2.18). Catalysed by anthranilate phosphoribosyltransferase: trpD (K3148_12600).
Step 3: N-(5-Phospho-D-ribosyl)anthranilate <=> 1-(2-Carboxyphenylamino)-1-deoxy-D-ribulose 5-phosphate (R03509, EC 5.3.1.24). Catalysed by phosphoribosylanthranilate isomerase: K3148_13590.
Step 4: 1-(2-Carboxyphenylamino)-1-deoxy-D-ribulose 5-phosphate <=> Indoleglycerol phosphate. 1-(2-Carboxyphenylamino)-1-deoxy-D-ribulose 5-phosphate <=> Indoleglycerol phosphate + CO2 + H2O (R03508, EC 4.1.1.48). Catalysed by indole-3-glycerol phosphate synthase: trpC (K3148_12605).
Step 5: Indoleglycerol phosphate <=> L-Tryptophan. L-Serine + Indoleglycerol phosphate <=> L-Tryptophan + D-Glyceraldehyde 3-phosphate + H2O (R02722, EC 4.2.1.20). Catalysed by tryptophan synthase alpha chain: trpA (K3148_11770); tryptophan synthase beta chain: trpB (K3148_11780).

## Phenylalanine biosynthesis, chorismate => phenylpyruvate => phenylalanine (module M00024, complete in this genome)
Step 1: Chorismate <=> Prephenate (R01715, EC 5.4.99.5). Catalysed by chorismate mutase: K3148_10330.
Step 2: Prephenate => Phenylpyruvate. Prephenate <=> Phenylpyruvate + H2O + CO2 (R01373, EC 4.2.1.51). Catalysed by prephenate dehydratase: K3148_03530.
Step 3: Phenylpyruvate <=> L-Phenylalanine. L-Phenylalanine + 2-Oxoglutarate <=> Phenylpyruvate + L-Glutamate (R00694, EC 2.6.1.57, 2.6.1.9). Catalysed by histidinol-phosphate aminotransferase: hisC (K3148_06150); aromatic-amino-acid transaminase: K3148_08415.

## Further reactions
3-(4-Hydroxyphenyl)pyruvate <=> L-Tyrosine. L-Tyrosine + 2-Oxoglutarate <=> 3-(4-Hydroxyphenyl)pyruvate + L-Glutamate (R00734, EC 2.6.1.57, 2.6.1.9). Catalysed by histidinol-phosphate aminotransferase: hisC; aromatic-amino-acid transaminase: K3148_08415.
Prephenate => L-Arogenate. Oxaloacetate + L-Arogenate <=> L-Aspartate + Prephenate (R01731, EC 2.6.1.57). Catalysed by aromatic-amino-acid transaminase: K3148_08415.
L-Arogenate => L-Phenylalanine. L-Arogenate <=> L-Phenylalanine + H2O + CO2 (R00691, EC 4.2.1.51). Catalysed by prephenate dehydratase: K3148_03530.
Indoleglycerol phosphate <=> Indole. Indoleglycerol phosphate <=> Indole + D-Glyceraldehyde 3-phosphate (R02340, EC 4.2.1.20). Catalysed by tryptophan synthase alpha chain: trpA; tryptophan synthase beta chain: trpB.
Indole => L-Tryptophan. L-Serine + Indole <=> L-Tryptophan + H2O (R00674, EC 4.2.1.20). Catalysed by tryptophan synthase alpha chain: trpA; tryptophan synthase beta chain: trpB.
L-Phenylalanine => L-Tyrosine. Tetrahydrobiopterin + L-Phenylalanine + Oxygen <=> Dihydrobiopterin + L-Tyrosine + H2O (R01795, EC 1.14.16.1). Catalysed by phenylalanine-4-hydroxylase: phhA (K3148_06870).

## Modules complete in this genome
Shikimate pathway, phosphoenolpyruvate + erythrose-4P => chorismate (M00022)
Tryptophan biosynthesis, chorismate => tryptophan (M00023)
Phenylalanine biosynthesis, chorismate => phenylpyruvate => phenylalanine (M00024)
